Pyridoxal phosphate biosynthesis in Limnochorda pilosa HC45

Genome GCF_001544015.1 (Other_Bacillota); 5 of 8 orthologous groups present.

- PdxB, 4-phosphoerythronate dehydrogenase (COG1052; EC 1.1.1.290): LIP_RS01215 (WP_144440262.1, 328 aa), LIP_RS04950 (WP_068135110.1, 328 aa)
- dxs, Deoxyxylulose-5-phosphate synthase (COG1154; EC 2.2.1.7): LIP_RS12110 (WP_068138745.1, 650 aa)
- pdxA, 4-hydroxy-L-threonine phosphate dehydrogenase PdxA (COG1995; EC 1.1.1.262): LIP_RS08920 (WP_068141811.1, 352 aa), LIP_RS09825 (WP_198409490.1, 365 aa)
- SNZ1, Pyridoxal 5'-phosphate synthase subunit PdxS (COG0214; EC 4.3.3.6): LIP_RS05030 (WP_068135153.1, 310 aa)
- SNZ2, Pyridoxal 5'-phosphate synthase subunit PdxT (glutamine amidotransferase) (COG0311; EC 4.3.3.6): LIP_RS05025 (WP_068135150.1, 222 aa)
Not found in this genome: pdxJ (COG0854), pdxK (COG2240), pdxH (COG0259)
